MapMan bin: Protein modification > lipidation > glycophosphatidylinositol (GPI) anchor addition > GPI pre-assembly > mannosyltransferase-I complex
Species: Chlamydomonas reinhardtii
Database: MapMan bin assignment (PLAZA 5.0)
Identifier: 18.3.4.1.3
Parent bin: Protein modification > lipidation > glycophosphatidylinositol (GPI) anchor addition > GPI pre-assembly
Child terms with annotated genes: Protein modification > lipidation > glycophosphatidylinositol (GPI) anchor addition > GPI pre-assembly > mannosyltransferase-I complex > alpha-1,4-mannosyltransferase component PIG-M (1); Protein modification > lipidation > glycophosphatidylinositol (GPI) anchor addition > GPI pre-assembly > mannosyltransferase-I complex > stabilizing component PIG-X (1)

Protein modification > lipidation > glycophosphatidylinositol (GPI) anchor addition > GPI pre-assembly > mannosyltransferase-I complex > alpha-1,4-mannosyltransferase component PIG-M (1):
CHLRE_14g616200v5

Protein modification > lipidation > glycophosphatidylinositol (GPI) anchor addition > GPI pre-assembly > mannosyltransferase-I complex > stabilizing component PIG-X (1):
CHLRE_12g511640v5
